LENG8: predicted functional interactions
Reactome functional interaction network. Organism: Homo sapiens.

- LENG8 has a predicted functional interaction (classifier score) with PCID2 (0.88).